AMP biosynthesis via de novo pathway in Sediminibacterium ginsengisoli

Class: Purine metabolism. Proteins placed by automatic annotation (unreviewed entries).

Sub-pathway: AMP from IMP
Step 1 of 2: adenylosuccinate synthase (EC 6.3.4.4). Genes: purA (SAMN04488132_101268, A0A1T4JWI0)
  IMP + L-aspartate + GTP = N(6)-(1,2-dicarboxyethyl)-AMP + GDP + phosphate + 2 H(+) [RHEA:15753]
Step 2 of 2: adenylosuccinate lyase (EC 4.3.2.2). Genes: SAMN04488132_102446 (A0A1T4LDA8)
  (2S)-2-[5-amino-1-(5-phospho-beta-D-ribosyl)imidazole-4-carboxamido]succinate = 5-amino-1-(5-phospho-beta-D-ribosyl)imidazole-4-carboxamide + fumarate [RHEA:23920]
  N(6)-(1,2-dicarboxyethyl)-AMP = fumarate + AMP [RHEA:16853]
